Pentose phosphate pathway in Natronincola ferrireducens

Class: Carbohydrate degradation. Proteins placed by automatic annotation (unreviewed entries).

Sub-pathway: D-glyceraldehyde 3-phosphate and beta-D-fructose 6-phosphate from D-ribose 5-phosphate and D-xylulose 5-phosphate (non-oxidative stage)
Step 2 of 3: transaldolase (EC 2.2.1.2). Genes: tal (SAMN05660472_00158, A0A1G8XA88)
  D-sedoheptulose 7-phosphate + D-glyceraldehyde 3-phosphate = D-erythrose 4-phosphate + beta-D-fructose 6-phosphate [RHEA:17053]
